Pathway: Butanoate metabolism - Pseudoalteromonas rubra
KEGG pathway prr00650
Organism: Pseudoalteromonas rubra (Prokaryotes > Bacteria > other Gammaproteobacteria > Pseudoalteromonas)
Genes are placed on KEGG's reference pathway by orthology. The organism may not use every step.
Class: Metabolism > Carbohydrate metabolism

Reactions:
* Acetyl-CoA <=> Acetoacetyl-CoA. 2 Acetyl-CoA <=> CoA + Acetoacetyl-CoA (R00238, EC 2.3.1.9). Catalysed by acetyl-CoA C-acetyltransferase: AT705_04285.
* (S)-3-Hydroxy-3-methylglutaryl-CoA => Acetoacetate + Acetyl-CoA. (S)-3-Hydroxy-3-methylglutaryl-CoA <=> Acetyl-CoA + Acetoacetate (R01360, EC 4.1.3.4). Catalysed by hydroxymethylglutaryl-CoA lyase: AT705_04315.
* Succinate semialdehyde => Succinate. Succinate semialdehyde + NAD+ + H2O <=> Succinate + NADH + H+ (R00713, EC 1.2.1.16). Catalysed by succinate-semialdehyde dehydrogenase / glutarate-semialdehyde dehydrogenase: gabD (AT705_08645).
* Succinate semialdehyde => Succinate. Succinate semialdehyde + NADP+ + H2O <=> Succinate + NADPH + H+ (R00714, EC 1.2.1.16, 1.2.1.79). Catalysed by succinate-semialdehyde dehydrogenase / glutarate-semialdehyde dehydrogenase: gabD.
* Acetoacetate <=> Acetoacetyl-CoA. Succinyl-CoA + Acetoacetate <=> Succinate + Acetoacetyl-CoA (R00410, EC 2.8.3.5). Catalysed by 3-oxoacid CoA-transferase subunit A: AT705_04320; 3-oxoacid CoA-transferase subunit B: AT705_04325.
* Succinate <=> Fumarate. Quinone + Succinate <=> Hydroquinone + Fumarate (R02164, EC 1.3.5.1). Catalysed by succinate dehydrogenase flavoprotein subunit: sdhA (AT705_04180); succinate dehydrogenase iron-sulfur subunit: sdhB (AT705_04175); succinate dehydrogenase cytochrome b subunit: AT705_04190; succinate dehydrogenase membrane anchor subunit: sdhD (AT705_04185).
* Pyruvate => (S)-2-Acetolactate. (S)-2-Acetolactate + CO2 <=> 2 Pyruvate (R00226, EC 2.2.1.6). Catalysed by acetolactate synthase I/II/III large subunit: AT705_10565, AT705_21830; acetolactate synthase I/III small subunit: ilvH (AT705_21825); acetolactate synthase II small subunit: AT705_10560.
* Crotonoyl-CoA => Butanoyl-CoA. Butanoyl-CoA + NAD+ <=> Crotonoyl-CoA + NADH + H+ (R01171, EC 1.3.1.44). Catalysed by enoyl-[acyl-carrier protein] reductase / trans-2-enoyl-CoA reductase (NAD+): AT705_15925.
* Crotonoyl-CoA <=> (S)-3-Hydroxybutanoyl-CoA. (S)-3-Hydroxybutanoyl-CoA <=> Crotonoyl-CoA + H2O (R03026, EC 4.2.1.17). Catalysed by 3-hydroxyacyl-CoA dehydrogenase / enoyl-CoA hydratase / 3-hydroxybutyryl-CoA epimerase: fadJ (AT705_05345); 3-hydroxyacyl-CoA dehydrogenase / enoyl-CoA hydratase / 3-hydroxybutyryl-CoA epimerase / enoyl-CoA isomerase: fadB (AT705_12210).
* (S)-3-Hydroxybutanoyl-CoA <=> Acetoacetyl-CoA. (S)-3-Hydroxybutanoyl-CoA + NAD+ <=> Acetoacetyl-CoA + NADH + H+ (R01975, EC 1.1.1.35). Catalysed by 3-hydroxyacyl-CoA dehydrogenase / enoyl-CoA hydratase / 3-hydroxybutyryl-CoA epimerase: fadJ; 3-hydroxyacyl-CoA dehydrogenase / enoyl-CoA hydratase / 3-hydroxybutyryl-CoA epimerase / enoyl-CoA isomerase: fadB.
* (S)-3-Hydroxybutanoyl-CoA <=> (R)-3-Hydroxybutanoyl-CoA (R03276, EC 5.1.2.3). Catalysed by 3-hydroxyacyl-CoA dehydrogenase / enoyl-CoA hydratase / 3-hydroxybutyryl-CoA epimerase: fadJ; 3-hydroxyacyl-CoA dehydrogenase / enoyl-CoA hydratase / 3-hydroxybutyryl-CoA epimerase / enoyl-CoA isomerase: fadB.
* (R)-3-Hydroxybutanoyl-CoA <=> Acetoacetyl-CoA. (R)-3-Hydroxybutanoyl-CoA + NADP+ <=> Acetoacetyl-CoA + NADPH + H+ (R01977, EC 1.1.1.36). Catalysed by acetoacetyl-CoA reductase: AT705_07025.
* (R)-3-Hydroxybutanoyl-CoA <=> Poly-beta-hydroxybutyrate. n (R)-3-Hydroxybutanoyl-CoA <=> Poly-beta-hydroxybutyrate + n CoA (R04254, EC 2.3.1.304). Catalysed by poly[(R)-3-hydroxyalkanoate] polymerase subunit PhaC: AT705_07035.
* Glutaconyl-1-CoA => Crotonoyl-CoA. Glutaconyl-1-CoA <=> Crotonoyl-CoA + CO2 (R03028, EC 1.3.8.6, 7.2.4.5). Catalysed by carboxybiotin decarboxylase: AT705_07610.
